# Biosynthesis of various plant secondary metabolites - Corynebacterium glucuronolyticum
KEGG pathway cglu00999
Organism: Corynebacterium glucuronolyticum (Prokaryotes > Bacteria > Actinomycetota > Corynebacterium)
Projected from a reference pathway through KEGG orthologs, so not all of it need apply to this organism.
Class: Metabolism > Biosynthesis of other secondary metabolites

## Reactions
L-Methionine => S-Adenosyl-L-methionine. Orthophosphate + Diphosphate + S-Adenosyl-L-methionine <=> ATP + L-Methionine + H2O (R00177, EC 2.5.1.6). Catalysed by S-adenosylmethionine synthetase: I6J20_03235.
cis-beta-D-Glucosyl-2-hydroxycinnamate => cis-2-Hydroxycinnamate. cis-beta-D-Glucosyl-2-hydroxycinnamate + H2O <=> cis-2-Hydroxycinnamate + D-Glucose (R04998, EC 3.2.1.21). Catalysed by beta-glucosidase: I6J20_08030, I6J20_10790.
